# Butanoate metabolism - Actinobacillus delphinicola
KEGG pathway adp00650
Organism: Actinobacillus delphinicola (Prokaryotes > Bacteria > other Gammaproteobacteria > Actinobacillus)
The steps and any description are KEGG's general ones. This genome's genes are matched to them by orthology.
Class: Metabolism > Carbohydrate metabolism

## Reactions
L-Glutamate => 4-Aminobutanoate. L-Glutamate <=> 4-Aminobutanoate + CO2 (R00261, EC 4.1.1.15). Catalysed by glutamate decarboxylase: gadB (NCTC12871_01057).
Propan-2-ol <=> Acetone. Propan-2-ol + NAD+ <=> Acetone + NADH + H+ (R10703, EC 1.1.1.-). Catalysed by alcohol dehydrogenase: gutB (NCTC12871_00669).
Succinate <=> Fumarate. Quinone + Succinate <=> Hydroquinone + Fumarate (R02164, EC 1.3.5.1). Catalysed by succinate dehydrogenase flavoprotein subunit: frdA (NCTC12871_01408); succinate dehydrogenase iron-sulfur subunit: frdB (NCTC12871_01407); succinate dehydrogenase subunit C: frdC (NCTC12871_01406); succinate dehydrogenase subunit D: frdD (NCTC12871_01405).
Pyruvate => Acetyl-CoA. Acetyl-CoA + Formate <=> CoA + Pyruvate (R00212, EC 2.3.1.54). Catalysed by formate C-acetyltransferase: pflB (NCTC12871_00370).
Pyruvate => (S)-2-Acetolactate. (S)-2-Acetolactate + CO2 <=> 2 Pyruvate (R00226, EC 2.2.1.6). Catalysed by acetolactate synthase I/II/III large subunit: budB (NCTC12871_01445).
(S)-2-Acetolactate => (R)-Acetoin. (S)-2-Acetolactate <=> (R)-Acetoin + CO2 (R02948, EC 4.1.1.5). Catalysed by acetolactate decarboxylase: aldC (NCTC12871_01444).
(R)-Acetoin <=> (R,R)-Butane-2,3-diol. (R,R)-Butane-2,3-diol + NAD+ <=> (R)-Acetoin + NADH + H+ (R02946, EC 1.1.1.4). Catalysed by meso-butanediol dehydrogenase / (S,S)-butanediol dehydrogenase / diacetyl reductase: butA (NCTC12871_00053).
Diacetyl => (R)-Acetoin. (R)-Acetoin + NAD+ <=> Diacetyl + NADH + H+ (R02855, EC 1.1.1.303). Catalysed by meso-butanediol dehydrogenase / (S,S)-butanediol dehydrogenase / diacetyl reductase: butA.
Diacetyl => (S)-Acetoin. Diacetyl + NADH + H+ <=> (S)-Acetoin + NAD+ (R09078, EC 1.1.1.304). Catalysed by meso-butanediol dehydrogenase / (S,S)-butanediol dehydrogenase / diacetyl reductase: butA.
(S)-Acetoin <=> (S,S)-Butane-2,3-diol. (S,S)-Butane-2,3-diol + NAD+ <=> (S)-Acetoin + NADH + H+ (R03707, EC 1.1.1.76). Catalysed by meso-butanediol dehydrogenase / (S,S)-butanediol dehydrogenase / diacetyl reductase: butA.
meso-2,3-Butanediol <=> (R)-Acetoin. meso-2,3-Butanediol + NAD+ <=> (R)-Acetoin + NADH + H+ (R10505, EC 1.1.1.-). Catalysed by meso-butanediol dehydrogenase / (S,S)-butanediol dehydrogenase / diacetyl reductase: butA.

## Compounds on the reference map, across all species
Pyruvate; Acetyl-CoA; L-Glutamate; 2-Oxoglutarate; Succinate; Succinyl-CoA; Fumarate; Methanol; Butanoyl-CoA; Acetoacetate; Acetone; Succinate semialdehyde; Butanoic acid; Acetoacetyl-CoA; 4-Aminobutanoate; (S)-3-Hydroxy-3-methylglutaryl-CoA; (R)-Malate; Diacetyl; (R)-Acetoin; Crotonoyl-CoA; 4-Hydroxybutanoic acid; (R)-3-Hydroxybutanoate; (S)-3-Hydroxybutanoyl-CoA; Maleic acid; Butanal; (S)-Acetoin; Propan-2-ol; Vinylacetyl-CoA; Glutaconyl-1-CoA; Butanoylphosphate; 2-Hydroxyglutarate; (R,R)-Butane-2,3-diol; (S,S)-Butane-2,3-diol; 2-Hydroxyglutaryl-CoA; (R)-3-Hydroxybutanoyl-CoA; (R)-3-((R)-3-Hydroxybutanoyloxy)butanoate; (S)-2-Acetolactate; 1-Butanol; Poly-beta-hydroxybutyrate; 3-Butynoate; 3-Butyn-1-al; 3-Butyn-1-ol; 4-Hydroxybutyryl-CoA; Methyl acetate; meso-2,3-Butanediol; Propane; Butane

## Related pathways
Glycolysis / Gluconeogenesis; Citrate cycle (TCA cycle); Alanine, aspartate and glutamate metabolism; Arginine and proline metabolism; Pyruvate metabolism; Vitamin B6 metabolism
